Organism: Salipiger abyssi JLT2014, genome GCF_001975705.1 (Alphaproteobacteria); 2 of 2 orthologous groups of one pathway present.

- AdhE, Succinate-semialdehyde dehydrogenase (COG1012; EC 1.2.1.16): Ga0080574_RS00305 (WP_076694151.1, 498 aa), Ga0080574_RS00535 (WP_076694089.1, 499 aa), Ga0080574_RS01605 (WP_076695083.1, 492 aa), Ga0080574_RS01670 (WP_076694628.1, 483 aa), Ga0080574_RS01680 (WP_076694634.1, 488 aa), Ga0080574_RS02085 (WP_076694823.1, 458 aa), Ga0080574_RS02180 (WP_076694862.1, 489 aa), Ga0080574_RS02280 (WP_076694907.1, 475 aa), Ga0080574_RS04245 (WP_076705664.1, 494 aa), Ga0080574_RS06365 (WP_076696210.1, 479 aa), Ga0080574_RS06445 (WP_076696239.1, 485 aa), Ga0080574_RS09445 (WP_076697850.1, 493 aa), Ga0080574_RS10760 (WP_076698602.1, 493 aa), Ga0080574_RS10905 (WP_076698691.1, 493 aa), Ga0080574_RS14730 (WP_076700880.1, 778 aa), Ga0080574_RS14870 (WP_076700985.1, 481 aa), Ga0080574_RS16690 (WP_076702310.1, 506 aa), Ga0080574_RS18630 (WP_237219282.1, 490 aa), Ga0080574_RS20520 (WP_076703840.1, 499 aa), Ga0080574_RS24600 (WP_076706183.1, 487 aa), Ga0080574_RS24625 (WP_076706188.1, 470 aa), Ga0080574_RS24765 (WP_076706214.1, 495 aa)
- PutA, Proline dehydrogenase (COG0506; EC 1.5.5.2): Ga0080574_RS16990 (WP_076702505.1, 1144 aa)

Pathway or system: Proline degradation.
